23S rRNA modification in Ponticoccus alexandrii C31

Genome GCF_016806125.1 (Alphaproteobacteria); 7 of 12 orthologous groups present.

- RlmE, 23S rRNA U2552 (ribose-2'-O)-methylase RlmE/FtsJ (COG0293; EC 2.1.1.166): GQA70_RS09470 (WP_023850718.1, 236 aa)
- RlmH, 23S rRNA pseudoU1915 N3-methylase RlmH (COG1576; EC 2.1.1.177): GQA70_RS03410 (WP_023849834.1, 156 aa)
- RlmJ, 23S rRNA A2030 N6-methylase RlmJ (COG2961; EC 2.1.1.266): GQA70_RS13010 (WP_023850974.1, 258 aa)
- RlmK, 23S rRNA G2069 N7-methylase RlmK or C1962 C5-methylase RlmI (COG1092; EC 2.1.1.264): GQA70_RS07500 (WP_251374226.1, 398 aa)
- RlmL, 23S rRNA G2445 N2-methylase RlmL (COG0116; EC 2.1.1.173): GQA70_RS02555 (WP_023847891.1, 366 aa)
- RlmN, 23S rRNA A2503 and tRNA A37 adenine C2-methylase RlmN (COG0820; EC 2.1.1.192): GQA70_RS18960 (WP_039615589.1, 396 aa)
- RluA, 23S rRNA- or tRNA-specific pseudouridine synthase RluA (COG0564; EC 5.4.99.28;EC 5.4.99.29): GQA70_RS03300 (WP_023849857.1, 214 aa), GQA70_RS13165 (WP_023850055.1, 342 aa), GQA70_RS16935 (WP_023851032.1, 349 aa)
Not found in this genome: RlmF (COG3129), RlmM (COG2933), RlhA (COG0826), MrnC (COG1939), YhaM (COG3481)
